A KEGG organism pathway
Organism: Luteitalea sp. TBR-22 (Prokaryotes > Bacteria > Acidobacteriota > Luteitalea)
Projected from a reference pathway through KEGG orthologs, so not all of it need apply to this organism.

Genes
TBR22_A27710: hypothetical protein [K02408]
TBR22_A27700: hypothetical protein [K02409]
TBR22_A27690: flagellar motor switch protein FliG [K02410]
TBR22_A27680: hypothetical protein [K02411]
TBR22_A27670: EscN/YscN/HrcN family type III secretion system ATPase [K02412; EC 7.4.2.8]
TBR22_A27660: hypothetical protein [K02413]
TBR22_A27620: hypothetical protein [K02415]
fliM (TBR22_A27520): flagellar motor switch protein FliM [K02416]
TBR22_A27510: hypothetical protein [K02417]
TBR22_A27610: hypothetical protein [K02417]
fliO (TBR22_A27600): flagellar protein [K02418]
fliP (TBR22_A27590): flagellar biosynthetic protein FliP [K02419]
fliQ (TBR22_A27580): flagellar biosynthetic protein FliQ [K02420]
fliR (TBR22_A27570): flagellar biosynthetic protein FliR [K02421]
flhA (TBR22_A27550): flagellar biosynthesis protein FlhA [K02400]
TBR22_A27560: hypothetical protein [K02401]
TBR22_A27460: hypothetical protein [K02386]
flgB (TBR22_A27730): flagellar basal body rod protein FlgB [K02387]
TBR22_A27720: flagellar basal-body rod protein FlgC [K02388]
TBR22_A27650: hypothetical protein [K02389]
flgE (TBR22_A27640): flagellar hook protein FlgE [K02390]
flgF (TBR22_A27480): flagellar basal-body rod protein FlgF [K02391]
flgG (TBR22_A27470): flagellar basal-body rod protein FlgG [K02392]
TBR22_A27450: hypothetical protein [K02393]
flgI (TBR22_A27440): flagellar P-ring protein [K02394]
flgK (TBR22_A27400): flagellar hook-associated protein 1 [K02396]
TBR22_A27390: hypothetical protein [K02397]
fliC_1 (TBR22_A27290): flagellin [K02406]
fliC_2 (TBR22_A27310): flagellin [K02406]
fliC_3 (TBR22_A27320): flagellin [K02406]
fliD (TBR22_A27330): flagellar hook-associated protein 2 [K02407]
TBR22_A27340: hypothetical protein [K02422]
motA (TBR22_A27160): flagellar motor protein MotA [K02556]
TBR22_A27200: chemotaxis protein MotA [K02556]
TBR22_A06060: hypothetical protein [K02557]
TBR22_A27150: hypothetical protein [K02557]
TBR22_A27190: chemotaxis protein MotB [K02557]
TBR22_A27420: hypothetical protein [K02398]
rpoD (TBR22_A48580): RNA polymerase sigma factor RpoD [K03086]
rpoN (TBR22_A26190): RNA polymerase sigma-54 factor [K03092]
fliA (TBR22_A27530): RNA polymerase sigma factor FliA [K02405]

The pathway described above: Flagellar assembly - Luteitalea sp. TBR-22
KEGG pathway lub02040
Class: Cellular Processes > Cell motility
